A KEGG organism pathway
Organism: Streptomyces okerensis (Prokaryotes > Bacteria > Actinomycetota > Streptomyces)
Projected from a reference pathway through KEGG orthologs, so not all of it need apply to this organism.
Only part of this genome's gene assignments is listed here.

[Reactions]
- Acetyl-CoA <=> Acetoacetyl-CoA. 2 Acetyl-CoA <=> CoA + Acetoacetyl-CoA (R00238, EC 2.3.1.9). Catalysed by acetyl-CoA C-acetyltransferase: ACE1N8_20125.
- 4-Aminobutanoate <=> Succinate semialdehyde. 4-Aminobutanoate + 2-Oxoglutarate <=> Succinate semialdehyde + L-Glutamate (R01648, EC 2.6.1.19). Catalysed by 4-aminobutyrate aminotransferase / (S)-3-amino-2-methylpropionate transaminase / 5-aminovalerate transaminase: gabT (ACE1N8_26150).
- Succinate <=> Fumarate. Quinone + Succinate <=> Hydroquinone + Fumarate (R02164, EC 1.3.5.1). Catalysed by succinate dehydrogenase cytochrome b subunit: sdhC (ACE1N8_21830).
- Pyruvate => (S)-2-Acetolactate. (S)-2-Acetolactate + CO2 <=> 2 Pyruvate (R00226, EC 2.2.1.6). Catalysed by acetolactate synthase I/II/III large subunit: ACE1N8_12810; acetolactate synthase I/III small subunit: ilvN (ACE1N8_25340).
- Crotonoyl-CoA => Butanoyl-CoA. Butanoyl-CoA + NADP+ <=> Crotonoyl-CoA + NADPH + H+ (R09738, EC 1.3.1.86). Catalysed by crotonyl-CoA reductase: ccrA (ACE1N8_30040).

This pathway is Butanoate metabolism - Streptomyces okerensis.
KEGG pathway soke00650
Class: Metabolism > Carbohydrate metabolism
